Organism: Flavobacterium suncheonense GH29-5 = DSM 17707. Proteins placed by automatic annotation (unreviewed entries).

Member: phosphatidylglycerol--prolipoprotein diacylglyceryl transferase (EC 2.5.1.145). Genes: lgt (Q764_03100, A0A0A2MCS1)
  L-cysteinyl-[prolipoprotein] + a 1,2-diacyl-sn-glycero-3-phospho-(1'-sn-glycerol) = an S-1,2-diacyl-sn-glyceryl-L-cysteinyl-[prolipoprotein] + sn-glycerol 1-phosphate + H(+) [RHEA:56712]

Pathway: lipoprotein biosynthesis (diacylglyceryl transfer) (protein modification) in Flavobacterium suncheonense GH29-5 = DSM 17707.
